Phytoene biosynthesis in Aspergillus parasiticus

Class: Carotenoid biosynthesis. Proteins placed by automatic annotation (unreviewed entries).

Sub-pathway: all-trans-phytoene from geranylgeranyl diphosphate
Step 1 of 1: 15-cis-phytoene synthase (EC 2.5.1.32); lycopene beta-cyclase (EC 5.5.1.19). Genes: BDV34DRAFT_211683 (A0A5N6DQF2)
  2 (2E,6E,10E)-geranylgeranyl diphosphate = 15-cis-phytoene + 2 diphosphate [RHEA:34475]
  gamma-carotene = all-trans-beta-carotene [RHEA:32239]
  all-trans-lycopene = gamma-carotene [RHEA:32219]
